Pathway: Valine, leucine and isoleucine degradation - Cyclobacterium marinum
KEGG pathway cmr00280
Organism: Cyclobacterium marinum (Prokaryotes > Bacteria > Bacteroidota > Cyclobacterium)
The steps and any description are KEGG's general ones. This genome's genes are matched to them by orthology.
Class: Metabolism > Amino acid metabolism

Reactions
  L-Leucine <=> 4-Methyl-2-oxopentanoate. L-Leucine + 2-Oxoglutarate <=> 4-Methyl-2-oxopentanoate + L-Glutamate (R01090, EC 2.6.1.42). Catalysed by branched-chain amino acid aminotransferase: Cycma_0356, Cycma_0999, Cycma_4745.
  Enzyme N6-(dihydrolipoyl)lysine => Enzyme N6-(lipoyl)lysine. Enzyme N6-(dihydrolipoyl)lysine + NAD+ <=> Enzyme N6-(lipoyl)lysine + NADH + H+ (R07618, EC 1.8.1.4). Catalysed by dihydrolipoyl dehydrogenase: Cycma_2502, Cycma_3205.
  L-Leucine <=> 4-Methyl-2-oxopentanoate. L-Leucine + H2O + NAD+ <=> 4-Methyl-2-oxopentanoate + Ammonia + NADH + H+ (R01088, EC 1.4.1.9). Catalysed by leucine dehydrogenase: Cycma_2079.
  2-Methylacetoacetyl-CoA => Propanoyl-CoA + Acetyl-CoA. Propanoyl-CoA + Acetyl-CoA <=> CoA + 2-Methylacetoacetyl-CoA (R00927, EC 2.3.1.16). Catalysed by acetyl-CoA acyltransferase: Cycma_1807.
  Acetyl-CoA <=> Acetoacetyl-CoA. 2 Acetyl-CoA <=> CoA + Acetoacetyl-CoA (R00238, EC 2.3.1.16, 2.3.1.9). Catalysed by acetyl-CoA C-acetyltransferase: Cycma_2693; acetyl-CoA acyltransferase: Cycma_1807.
  (S)-Methylmalonate semialdehyde => Methylmalonate. (S)-Methylmalonate semialdehyde + NAD+ + H2O <=> Methylmalonate + NADH + H+ (R03869, EC 1.2.1.3). Catalysed by aldehyde dehydrogenase (NAD+): Cycma_0478.
  Acetoacetate <=> Acetoacetyl-CoA. Succinyl-CoA + Acetoacetate <=> Succinate + Acetoacetyl-CoA (R00410, EC 2.8.3.5). Catalysed by 3-oxoacid CoA-transferase subunit A: Cycma_4872; 3-oxoacid CoA-transferase subunit B: Cycma_4873.
  L-Valine <=> 3-Methyl-2-oxobutanoic acid. L-Valine + 2-Oxoglutarate <=> 3-Methyl-2-oxobutanoic acid + L-Glutamate (R01214, EC 2.6.1.42). Catalysed by branched-chain amino acid aminotransferase: Cycma_0356, Cycma_0999, Cycma_4745.
  L-Valine <=> 3-Methyl-2-oxobutanoic acid. L-Valine + H2O + NAD+ <=> 3-Methyl-2-oxobutanoic acid + Ammonia + NADH + H+ (R01434, EC 1.4.1.9). Catalysed by leucine dehydrogenase: Cycma_2079.
  L-Isoleucine <=> (S)-3-Methyl-2-oxopentanoic acid. L-Isoleucine + 2-Oxoglutarate <=> (S)-3-Methyl-2-oxopentanoic acid + L-Glutamate (R02199, EC 2.6.1.42). Catalysed by branched-chain amino acid aminotransferase: Cycma_0356, Cycma_0999, Cycma_4745.
